2-deoxy-D-ribose 1-phosphate degradation in Deinococcus grandis

Class: Carbohydrate degradation. Proteins placed by automatic annotation (unreviewed entries).

Sub-pathway: D-glyceraldehyde 3-phosphate and acetaldehyde from 2-deoxy-alpha-D-ribose 1-phosphate
Step 2 of 2: deoxyribose-phosphate aldolase (EC 4.1.2.4). Genes: deoC (DEIGR_101535, A0A100HIQ3)
  2-deoxy-D-ribose 5-phosphate = D-glyceraldehyde 3-phosphate + acetaldehyde [RHEA:12821]
